# Biotin metabolism - Eutypa lata
KEGG pathway ela00780
Organism: Eutypa lata (Eukaryotes > Fungi > Ascomycetes > Sordariomycetes)
Derived from the reference map by orthology, which does not show that the pathway is active here.
Only part of this genome's gene assignments is listed here.
Class: Metabolism > Metabolism of cofactors and vitamins

[Biotin biosynthesis, pimeloyl-ACP/CoA => biotin (module M00123, complete in this genome)]
1) Pimeloyl-[acyl-carrier protein] => 8-Amino-7-oxononanoate. Pimeloyl-[acyl-carrier protein] + L-Alanine <=> 8-Amino-7-oxononanoate + Acyl-carrier protein + CO2 (R10124, EC 2.3.1.47). Catalysed by 8-amino-7-oxononanoate synthase: UCREL1_1434, UCREL1_2749.
2) New starting compound: Pimeloyl-CoA => 8-Amino-7-oxononanoate. Pimeloyl-CoA + L-Alanine <=> 8-Amino-7-oxononanoate + CoA + CO2 (R03210, EC 2.3.1.47). Catalysed by 8-amino-7-oxononanoate synthase: UCREL1_1434, UCREL1_2749.
3) 8-Amino-7-oxononanoate => 7,8-Diaminononanoate. S-Adenosyl-L-methionine + 8-Amino-7-oxononanoate <=> S-Adenosyl-4-methylthio-2-oxobutanoate + 7,8-Diaminononanoate (R03231, EC 2.6.1.62). Catalysed by bifunctional dethiobiotin synthetase / spermidine---8-amino-7-oxononanoate transaminase: UCREL1_348.
4) 7,8-Diaminononanoate => Dethiobiotin. ATP + 7,8-Diaminononanoate + CO2 <=> ADP + Orthophosphate + Dethiobiotin (R03182, EC 6.3.3.3). Catalysed by bifunctional dethiobiotin synthetase / spermidine---8-amino-7-oxononanoate transaminase: UCREL1_348.
5) Dethiobiotin => Biotin. Dethiobiotin + Sulfur donor + 2 S-Adenosyl-L-methionine + 2 e- + 2 H+ <=> Biotin + 2 L-Methionine + 2 5'-Deoxyadenosine (R01078, EC 2.8.1.6). Catalysed by biotin synthase: UCREL1_349.

[Further reactions]
  Malonyl-[acp] methyl ester => 3-Ketoglutaryl-[acp] methyl ester. Malonyl-[acp] methyl ester + Malonyl-[acyl-carrier protein] <=> 3-Ketoglutaryl-[acp] methyl ester + CO2 + Acyl-carrier protein (R10115, EC 2.3.1.179). Catalysed by 3-oxoacyl-[acyl-carrier-protein] synthase II: UCREL1_4542.
  3-Ketoglutaryl-[acp] methyl ester => 3-Hydroxyglutaryl-[acp] methyl ester. 3-Ketoglutaryl-[acp] methyl ester + NADPH + H+ <=> 3-Hydroxyglutaryl-[acp] methyl ester + NADP+ (R10116, EC 1.1.1.100). Catalysed by 3-oxoacyl-[acyl-carrier protein] reductase: UCREL1_11155, UCREL1_9302, UCREL1_9775.
  Glutaryl-[acp] methyl ester => 3-Ketopimeloyl-[acp] methyl ester. Glutaryl-[acp] methyl ester + Malonyl-[acyl-carrier protein] <=> 3-Ketopimeloyl-[acp] methyl ester + CO2 + Acyl-carrier protein (R10119, EC 2.3.1.179). Catalysed by 3-oxoacyl-[acyl-carrier-protein] synthase II: UCREL1_4542.
  3-Ketopimeloyl-[acp] methyl ester => 3-Hydroxypimeloyl-[acp] methyl ester. 3-Ketopimeloyl-[acp] methyl ester + NADPH + H+ <=> 3-Hydroxypimeloyl-[acp] methyl ester + NADP+ (R10120, EC 1.1.1.100). Catalysed by 3-oxoacyl-[acyl-carrier protein] reductase: UCREL1_11155, UCREL1_9302, UCREL1_9775.
  8-Amino-7-(carboxyamino)nonanoate => Dethiobiotin. 8-Amino-7-(carboxyamino)nonanoate + ATP <=> Dethiobiotin + ADP + Orthophosphate (R12934, EC 6.3.3.3). Catalysed by bifunctional dethiobiotin synthetase / spermidine---8-amino-7-oxononanoate transaminase: UCREL1_348.
  8-Amino-7-oxononanoate => 7,8-Diaminononanoate. Spermidine + 8-Amino-7-oxononanoate <=> N-(3-Aminopropyl)-4-aminobutanal + 7,8-Diaminononanoate (R13517, EC 2.6.1.127). Catalysed by bifunctional dethiobiotin synthetase / spermidine---8-amino-7-oxononanoate transaminase: UCREL1_348.
  Biotin => Biotinyl-5'-AMP. ATP + Biotin <=> Diphosphate + Biotinyl-5'-AMP (R01074, EC 6.3.4.10, 6.3.4.11, 6.3.4.15, 6.3.4.9). Catalysed by biotin---protein ligase: UCREL1_3426.
  Biotinyl-5'-AMP => Holo-[carboxylase]. Biotinyl-5'-AMP + Apo-[carboxylase] <=> AMP + Holo-[carboxylase] (R05145, EC 6.3.4.10, 6.3.4.11, 6.3.4.15, 6.3.4.9). Catalysed by biotin---protein ligase: UCREL1_3426.

[Modules complete in this genome]
  Biotin biosynthesis, pimeloyl-ACP/CoA => biotin (M00123)
